Gut microbiome atlas model msp_1948: Glyoxylate and dicarboxylate metabolism
Organism: Faecalicatena orotica (metagenomic species pangenome msp_1948)
7 reactions.
The model file names no subsystems; reactions are grouped by the subsystem or pathway that their identifiers have in BiGG, VMH, KEGG or MetaCyc, so a group may be only a fragment of its pathway.

1. 4-Hydroxy-2-oxoglutarate glyoxylate-lyase (rxn00328), EC 4.1.3.16, 4.1.1.3, 4.1.2.14
   4-Hydroxy-2-oxoglutarate -> Pyruvate + Glyoxalate  (cytosol)

2. Glycolate:NAD+ oxidoreductase (rxn00512), EC 1.1.1.26, 1.1.1.29
   NADH + Glyoxalate + H+ -> NAD + Glycolate  (cytosol)

3. Formate:NAD+ oxidoreductase (rxn00371), EC 1.2.1.2
   NAD + Formate -> NADH + CO2  (cytosol)

4. 2-Phosphoglycolate phosphohydrolase (rxn00980), EC 3.1.3.18
   H2O + 2-Phosphoglycolate -> Phosphate + H+ + Glycolate  (cytosol)

5. (R)-Glycerate:NAD+ oxidoreductase (rxn01280), EC 1.1.1.60
   NADH + H+ + Tartronate semialdehyde -> NAD + Glycerate  (cytosol)

6. (R)-Glycerate:NADP+ oxidoreductase (rxn01281), EC 1.1.1.60
   NADPH + H+ + Tartronate semialdehyde -> NADP + Glycerate  (cytosol)

7. L-Glutamate:ferredoxin oxidoreductase (transaminating) (rxn12822), EC 1.4.7.1
   2-Oxoglutarate + L-Glutamine + 2 H+ + 2 Reducedferredoxin -> 2 L-Glutamate + 2 Oxidizedferredoxin  (cytosol)